Tetrahydrofolylpolyglutamate biosynthesis in Anseranas semipalmata

Class: Cofactor biosynthesis. Proteins placed by automatic annotation (unreviewed entries).

Member: tetrahydrofolate synthase (EC 6.3.2.17). Genes: Fpgs (ANSSEM_R08538, A0A7K9VGN7)
  (6S)-5,6,7,8-tetrahydrofolyl-(gamma-L-Glu)(n) + L-glutamate + ATP = (6S)-5,6,7,8-tetrahydrofolyl-(gamma-L-Glu)(n+1) + ADP + phosphate + H(+) [RHEA:10580]
